AGORA2 Coprococcus eutactus ERR1022477: Glutamate metabolism
Organism: Coprococcus eutactus ERR1022477
5 reactions and 8 genes.

1. glutamate racemase (GLUR), EC 5.1.1.3
   D-Glutamate <-> L-glutamate  (cytosol)
   Genes: ERR1022477.contigs.RAST.CDS.113

2. Glutamine Synthetase (GLNS), EC 6.3.1.2
   ATP + L-glutamate + Ammonium -> ADP + L-glutamine + proton + hydrogenphosphate  (cytosol)
   Genes: ERR1022477.contigs.RAST.CDS.200 or ERR1022477.contigs.RAST.CDS.2748

3. glutaminase (GLUN), EC 1.4.1.13, 1.4.7.1, 3.5.1.2, 3.5.1.38, 4.3.3.6, 6.3.4.2, 6.3.5.2, 6.3.5.4, 6.3.5.5
   L-glutamine + Water -> L-glutamate + Ammonium  (cytosol)
   Genes: ERR1022477.contigs.RAST.CDS.1196

4. glutamate dehydrogenase (NADP) (GLUDy), EC 1.4.1.4
   L-glutamate + Water + Nicotinamide adenine dinucleotide phosphate <-> 2-Oxoglutarate + proton + Nicotinamide adenine dinucleotide phosphate - reduced + Ammonium  (cytosol)
   Genes: ERR1022477.contigs.RAST.CDS.1593

5. L-Glutamate:NADP+ oxidoreductase (transaminating) (GLUOX), EC 1.4.1.13
   2 L-glutamate + Nicotinamide adenine dinucleotide phosphate <-> 2-Oxoglutarate + L-glutamine + proton + Nicotinamide adenine dinucleotide phosphate - reduced  (cytosol)
   Genes: ERR1022477.contigs.RAST.CDS.2652 and (ERR1022477.contigs.RAST.CDS.2653 or ERR1022477.contigs.RAST.CDS.1588)

Genes: ERR1022477.contigs.RAST.CDS.200, ERR1022477.contigs.RAST.CDS.2748, ERR1022477.contigs.RAST.CDS.1593, ERR1022477.contigs.RAST.CDS.1196, ERR1022477.contigs.RAST.CDS.2652, ERR1022477.contigs.RAST.CDS.2653, ERR1022477.contigs.RAST.CDS.1588, ERR1022477.contigs.RAST.CDS.113